Pathway: Polyketide sugar unit biosynthesis - Gracilinema caldarium
KEGG pathway scd00523
Organism: Gracilinema caldarium (Prokaryotes > Bacteria > Spirochaetota > Gracilinema)
Derived from the reference map by orthology, which does not show that the pathway is active here.
Class: Metabolism > Metabolism of terpenoids and polyketides

## dTDP-L-Rha biosynthesis, Glc-1P => dTDP-L-Rha (module M00793, complete in this genome)
Step 1: D-Glucose 1-phosphate => dTDP-glucose. dTTP + D-Glucose 1-phosphate <=> Diphosphate + dTDP-glucose (R02328, EC 2.7.7.24). Catalysed by glucose-1-phosphate thymidylyltransferase: Spica_0528.
Step 2: dTDP-glucose => dTDP-4-oxo-6-deoxy-D-glucose. dTDP-glucose <=> dTDP-4-oxo-6-deoxy-D-glucose + H2O (R06513, EC 4.2.1.46). Catalysed by dTDP-glucose 4,6-dehydratase: Spica_0535, Spica_1328.
Step 3: dTDP-4-oxo-6-deoxy-D-glucose <=> dTDP-4-dehydro-beta-L-rhamnose (R06514, EC 5.1.3.13). Catalysed by dTDP-4-dehydrorhamnose 3,5-epimerase: Spica_0529, Spica_1326.
Step 4: dTDP-4-dehydro-beta-L-rhamnose => dTDP-L-rhamnose. dTDP-L-rhamnose + NADP+ <=> dTDP-4-dehydro-beta-L-rhamnose + NADPH + H+ (R02777, EC 1.1.1.133). Catalysed by dTDP-4-dehydrorhamnose reductase: Spica_0530, Spica_1327.

## Modules complete in this genome
  dTDP-L-Rha biosynthesis, Glc-1P => dTDP-L-Rha (M00793)
